Organism: Azospirillum humicireducens. Proteins placed by automatic annotation (unreviewed entries).

Sub-pathway: 3-deoxy-D-manno-octulosonate from D-ribulose 5-phosphate
Step 2 of 3: 3-deoxy-8-phosphooctulonate synthase (EC 2.5.1.55). Genes: kdsA (A6A40_05730, A0A160JF13)
  D-arabinose 5-phosphate + phosphoenolpyruvate + H2O = 3-deoxy-alpha-D-manno-2-octulosonate-8-phosphate + phosphate [RHEA:14053]

Pathway: 3-deoxy-D-manno-octulosonate biosynthesis (carbohydrate biosynthesis) in Azospirillum humicireducens.
